Organism: Oryza alta
Source: MapMan bin assignment (PLAZA 5.0)

Genes assigned to this bin (1):
- GWHGAZTO044983

MapMan bin: Chromatin organisation > nucleosome remodeling > SWI/SNF chromatin remodeling complexes > plant-specific components > component LFR
Identifier: 12.4.1.3.1
Parent bin: Chromatin organisation > nucleosome remodeling > SWI/SNF chromatin remodeling complexes > plant-specific components
